UDP-alpha-D-xylose biosynthesis in Thalassoglobus neptunius

Class: Nucleotide-sugar biosynthesis. Proteins placed by automatic annotation (unreviewed entries).

Other members. Genes: KOR42_16090 (A0A5C5X644), strE (KOR42_16030, A0A5C5X8N5)
